EMBL GEMs Kitasatospora mediocidica KCTC 9733: Membrane bioenergetics
Organism: Kitasatospora mediocidica KCTC 9733
4 reactions and 5 genes.
The model file names no subsystems; reactions are grouped by the subsystem or pathway that their identifiers have in BiGG, VMH, KEGG or MetaCyc, so a group may be only a fragment of its pathway.

1. FMN reductase  NADPH dependent (FMNRy)
   FMN + H+ + Nicotinamide adenine dinucleotide phosphate - reduced → Nicotinamide adenine dinucleotide phosphate + Flavin mononucleotide reduced  (cytosol)

2. Menaquinol oxidase  71 protons (CYTB_B2)
   2 H+ [cytosol] + 0.5 O2 [cytosol] + Menaquinol 7 [cytosol] → H2O [cytosol] + 2 H+ [extracellular space] + Menaquinone 7 [cytosol]
   Genes: WP_035799190.1 and WP_035799193.1

3. NADH dehydrogenase  Menaquinone 7  no proton (NADH4)
   H+ + Nicotinamide adenine dinucleotide - reduced + Menaquinone 7 → Nicotinamide adenine dinucleotide + Menaquinol 7  (cytosol)
   Genes: WP_035798414.1

4. Nitrate reductase (NTR3B)
   2 H+ [cytosol] + Nitrate [cytosol] + Menaquinol 7 [cytosol] → H2O [cytosol] + Nitrite [cytosol] + 2 H+ [extracellular space] + Menaquinone 7 [cytosol]
   Genes: WP_035794585.1 and WP_035794927.1

Genes: WP_035799190.1, WP_035799193.1, WP_035798414.1, WP_035794585.1, WP_035794927.1